7-cyano-7-deazaguanine biosynthesis in Pseudothermotoga hypogea DSM 11164 = NBRC 106472

Class: Purine metabolism. Proteins placed by automatic annotation (unreviewed entries).

Member: 6-carboxytetrahydropterin synthase (EC 4.1.2.50). Genes: AJ81_01390 (A0A0X1KP70)
  7,8-dihydroneopterin 3'-triphosphate + H2O = 6-carboxy-5,6,7,8-tetrahydropterin + triphosphate + acetaldehyde + 2 H(+) [RHEA:27966]
